# RNA processing > RNA modification

Organism: Panicum hallii
Source: MapMan bin assignment (PLAZA 5.0)

RNA processing > RNA modification > adenosine deamination (4):
Pahal.2G373500, Pahal.7G023100, Pahal.7G342500, Pahal.9G484000

RNA processing > RNA modification > histidine-tRNA maturation (1):
- Pahal.3G200400

RNA processing > RNA modification > tRNA-derived fragment biogenesis (8):
Pahal.2G347000, Pahal.2G456700, Pahal.2G346800, Pahal.2G456800, Pahal.6G213300, Pahal.5G057600, Pahal.2G456600, Pahal.5G057700

RNA processing > RNA modification > N6-threonylcarbamoylation (9):
- Pahal.5G145601
- Pahal.9G245650
- Pahal.2G271300
- Pahal.5G399800
- Pahal.6G277400
- Pahal.9G564100
- Pahal.5G469200
- Pahal.6G279200
- Pahal.3G144400

RNA processing > RNA modification > pseudouridylation (15):
Pahal.1G243900 Pahal.1G341500 Pahal.2G147200 Pahal.2G458500 Pahal.3G054600 Pahal.3G088400 Pahal.3G216400 Pahal.3G460100 Pahal.4G011900 Pahal.4G054200 Pahal.6G267500 Pahal.7G252800 Pahal.9G447600 Pahal.9G473800 Pahal.9G504500

RNA processing > RNA modification > dihydrouridylation (4):
Pahal.4G016700, Pahal.7G016800, Pahal.7G077400, Pahal.7G231400

RNA processing > RNA modification > thiolation (7):
Pahal.1G048300, Pahal.1G407800, Pahal.2G368500, Pahal.3G479900, Pahal.3G492100, Pahal.4G311200, Pahal.7G242700

RNA processing > RNA modification > methylthiolation (1):
Pahal.7G153000

RNA processing > RNA modification > tRNA methylation (21):
- Pahal.1G266900
- Pahal.1G297800
- Pahal.1G378000
- Pahal.1G398000
- Pahal.2G299500
- Pahal.2G451700
- Pahal.4G022000
- Pahal.4G270200
- Pahal.5G364300
- Pahal.5G507200
- Pahal.6G047800
- Pahal.6G242600
- Pahal.7G006000
- Pahal.7G098100
- Pahal.7G254900
- Pahal.9G023200
- Pahal.9G089900
- Pahal.9G515600
- Pahal.9G609000
- Pahal.9G634900
- Pahal.9G642600

RNA processing > RNA modification > mRNA methylation (20):
Pahal.1G344100 Pahal.2G038600 Pahal.2G477200 Pahal.3G086300 Pahal.3G129800 Pahal.3G287300 Pahal.4G195600 Pahal.4G334000 Pahal.5G206200 Pahal.5G379900 Pahal.6G071700 Pahal.6G299600 Pahal.7G285100 Pahal.9G056000 Pahal.9G088700 Pahal.9G185800 Pahal.9G207200 Pahal.9G233600 Pahal.9G598400 Pahal.9G604900

RNA processing > RNA modification > acetylation (2):
- Pahal.3G165300
- Pahal.9G594500

Identifier: 16.5
Parent bin: RNA processing
Child terms with annotated genes: RNA processing > RNA modification > adenosine deamination (4); RNA processing > RNA modification > histidine-tRNA maturation (1); RNA processing > RNA modification > tRNA-derived fragment biogenesis (8); RNA processing > RNA modification > N6-threonylcarbamoylation (9); RNA processing > RNA modification > pseudouridylation (15); RNA processing > RNA modification > dihydrouridylation (4); RNA processing > RNA modification > thiolation (7); RNA processing > RNA modification > methylthiolation (1); RNA processing > RNA modification > tRNA methylation (21); RNA processing > RNA modification > mRNA methylation (20); RNA processing > RNA modification > acetylation (2)
